DTMP biosynthesis via salvage pathway in Pseudaminobacter salicylatoxidans

Class: Pyrimidine metabolism. Proteins placed by automatic annotation (unreviewed entries).

Sub-pathway: dTMP from thymine
Step 1 of 2: thymidine phosphorylase (EC 2.4.2.4); pyrimidine-nucleoside phosphorylase (EC 2.4.2.2). Genes: deoA (C7441_106169, A0A316C4M2)
  thymidine + phosphate = 2-deoxy-alpha-D-ribose 1-phosphate + thymine [RHEA:16037]
